Protein modification > phosphorylation > protein kinase (NAK)
Glycine max, MapMan bin assignment (MapMan store resource 533)

Identifier: 18.4.13
Parent bin: Protein modification > phosphorylation

Genes assigned to this bin (4):
LOC100780879, LOC100808507, LOC100810160, LOC100803659
